Gut microbiome atlas model msp_1000: Cysteine and methionine metabolism
Organism: unclassified Barnesiellaceae (metagenomic species pangenome msp_1000)
12 reactions.
The model file names no subsystems; reactions are grouped by the subsystem or pathway that their identifiers have in BiGG, VMH, KEGG or MetaCyc, so a group may be only a fragment of its pathway.

reaction | equation | compartment | EC | gene rule | PMID
S-Adenosyl-L-homocysteine homocysteinylribohydrolase | H2O + S-Adenosyl-homocysteine ⇌ Adenine + S-Ribosylhomocysteine | cytosol | 3.2.2.9 | - | -
Methylthioadenosine methylthioribohydrolase | H2O + 5-Methylthioadenosine ⇌ Adenine + 5-Methylthio-D-ribose | cytosol | 3.2.2.16, 3.2.2.9 | - | -
serine O-acetyltransferase | Acetyl-CoA + L-Serine → CoA + O-Acetyl-L-serine | cytosol | 2.3.1.30 | - | -
Acetyl-CoA:L-homoserine O-acetyltransferase | Acetyl-CoA + L-Homoserine → CoA + O-Acetyl-L-homoserine | cytosol | 2.3.1.31 | - | -
O-Acetyl-L-homoserine acetate-lyase (adding methanethiol) | H2S + O-Acetyl-L-homoserine → Acetate + H+ + Homocysteine | cytosol | 2.5.1.49, 4.2.99.8, 4.2.99.10 | - | -
5-Methyltetrahydrofolate:L-homocysteine S-methyltransferase | 5-Methyltetrahydrofolate + Homocysteine → L-Methionine + Tetrahydrofolate | cytosol | 2.1.1.13, 2.1.1.14 | - | -
ATP:L-methione S-adenosyltransferase | H2O + ATP + L-Methionine ⇌ Phosphate + PPi + S-Adenosyl-L-methionine | cytosol | 2.5.1.6 | - | -
O-Acetyl-L-homoserine acetate-lyase (adding methanethiol) | H2S2O3 + O-Acetyl-L-homoserine + trdrd → Acetate + Sulfite + Homocysteine + trdox | cytosol | 2.5.1.49 | - | -
Succinyl-CoA:L-homoserine O-succinyltransferase | Succinyl-CoA + L-Homoserine → CoA + O-Succinyl-L-homoserine | cytosol | 2.3.1.46 | - | -
L-Cysteine:2-oxoglutarate aminotransferase | 2-Oxoglutarate + L-Cysteine ⇌ L-Glutamate + Mercaptopyruvate | cytosol | 2.6.1.3, 2.6.1.1 | - | -
L-Cysteate:2-oxoglutarate aminotransferase | 2-Oxoglutarate + L-Cysteate ⇌ L-Glutamate + 3-Sulfopyruvate | cytosol | 2.6.1.1 | - | -
3-Sulfino-L-alanine:2-oxoglutarate aminotransferase | L-Glutamate + 3-Sulfinopyruvate → 2-Oxoglutarate + 3-Sulfinoalanine | cytosol | 2.6.1.1 | - | -